L-phenylalanine degradation in Claviceps purpurea 20.1

Class: Amino-acid degradation. Proteins placed by automatic annotation (unreviewed entries).

Sub-pathway: acetoacetate and fumarate from L-phenylalanine
Step 6 of 6: fumarylacetoacetase (EC 3.7.1.2). Genes: CPUR_05384 (M1W255)
  4-fumarylacetoacetate + H2O = acetoacetate + fumarate + H(+) [RHEA:10244]

Not placed at a step:
Other members. Genes: CPUR_02032 (M1VZM9), CPUR_06928 (M1WAG6)
